Pathway: O-Antigen repeat unit biosynthesis - Stanieria sp. NIES-3757
KEGG pathway stan00542
Organism: Stanieria sp. NIES-3757 (Prokaryotes > Bacteria > Cyanobacteriota > Stanieria)
Projected from a reference pathway through KEGG orthologs, so not all of it need apply to this organism.
Class: Metabolism > Glycan biosynthesis and metabolism

Genes
  STA3757_31760: putative glycosyl transferase [K02851; EC 2.7.8.33, 2.7.8.35]
